Organism: Capsella grandiflora
Source: PlantRegMap
Method: promoter motif matches that lie in conserved elements or pass the FunTFBS conservation filter

Targets with a functional binding site (FunTFBS) (349):
Cagra.0003s0006, Cagra.0005s0004, Cagra.0013s0005, Cagra.0026s0027, Cagra.0026s0028, Cagra.0026s0040, Cagra.0050s0074, Cagra.0050s0075, Cagra.0050s0084, Cagra.0056s0016, Cagra.0077s0001, Cagra.0083s0005, Cagra.0084s0089, Cagra.0086s0006, Cagra.0096s0028, Cagra.0167s0012, Cagra.0179s0041, Cagra.0179s0044, Cagra.0193s0004, Cagra.0202s0037, Cagra.0202s0041, Cagra.0228s0008, Cagra.0228s0010, Cagra.0228s0011, Cagra.0228s0017,
Cagra.0239s0003, Cagra.0239s0022, Cagra.0239s0032, Cagra.0239s0052, Cagra.0248s0025, Cagra.0248s0033, Cagra.0255s0039, Cagra.0263s0007, Cagra.0268s0024, Cagra.0288s0008, Cagra.0334s0009, Cagra.0334s0022, Cagra.0338s0002, Cagra.0342s0038, Cagra.0352s0021, Cagra.0380s0013, Cagra.0380s0024, Cagra.0380s0042, Cagra.0380s0079, Cagra.0381s0011, Cagra.0402s0004, Cagra.0402s0055, Cagra.0404s0006, Cagra.0430s0025, Cagra.0434s0068,
Cagra.0448s0005, Cagra.0448s0020, Cagra.0448s0031, Cagra.0448s0056, Cagra.0487s0010, Cagra.0495s0065, Cagra.0534s0016, Cagra.0534s0052, Cagra.0542s0035, Cagra.0551s0046, Cagra.0551s0064, Cagra.0562s0052, Cagra.0567s0015, Cagra.0568s0002, Cagra.0569s0016, Cagra.0578s0034, Cagra.0578s0077, Cagra.0596s0001, Cagra.0605s0043, Cagra.0605s0044, Cagra.0605s0060, Cagra.0605s0068, Cagra.0605s0069, Cagra.0612s0005, Cagra.0612s0017,
Cagra.0612s0024, Cagra.0613s0008, Cagra.0613s0009, Cagra.0618s0001, Cagra.0631s0002, Cagra.0635s0029, Cagra.0664s0018, Cagra.0664s0019, Cagra.0684s0012, Cagra.0686s0054, Cagra.0698s0020, Cagra.0698s0021, Cagra.0706s0002, Cagra.0712s0005, Cagra.0712s0034, Cagra.0712s0036, Cagra.0716s0022, Cagra.0716s0034, Cagra.0716s0071, Cagra.0796s0012, Cagra.0796s0023, Cagra.0799s0094, Cagra.0802s0002, Cagra.0802s0013, Cagra.0812s0002,
Cagra.0812s0030, Cagra.0834s0011, Cagra.0839s0007, Cagra.0844s0047, Cagra.0844s0049, Cagra.0876s0015, Cagra.0884s0014, Cagra.0888s0030, Cagra.0888s0031, Cagra.0891s0002, Cagra.0891s0018, Cagra.0891s0019, Cagra.0891s0041, Cagra.0897s0016, Cagra.0897s0064, Cagra.0897s0082, Cagra.0897s0090, Cagra.0906s0013, Cagra.0917s0057, Cagra.0917s0058, Cagra.0925s0024, Cagra.0925s0025, Cagra.0964s0008, Cagra.0993s0043, Cagra.10277s0002,
Cagra.10304s0001, Cagra.10304s0005, Cagra.10304s0006, Cagra.10304s0007, Cagra.10304s0010, Cagra.10304s0011, Cagra.1036s0027, Cagra.1036s0040, Cagra.1043s0017, Cagra.1062s0023, Cagra.1062s0047, Cagra.10702s0005, Cagra.1085s0020, Cagra.1085s0024, Cagra.1085s0025, Cagra.1085s0078, Cagra.1100s0005, Cagra.1148s0010, Cagra.1150s0013, Cagra.11546s0004, Cagra.11546s0006, Cagra.11552s0002, Cagra.1157s0029, Cagra.1225s0122, Cagra.1226s0092,
Cagra.12562s0005, Cagra.1261s0029, Cagra.1264s0013, Cagra.12686s0002, Cagra.1305s0022, Cagra.1305s0025, Cagra.1329s0004, Cagra.13424s0003, Cagra.1365s0002, Cagra.1365s0058, Cagra.13768s0014, Cagra.1398s0006, Cagra.14002s0008, Cagra.1427s0008, Cagra.1504s0005, Cagra.1504s0042, Cagra.1504s0043, Cagra.1508s0041, Cagra.1508s0064, Cagra.1508s0108, Cagra.1535s0004, Cagra.1535s0005, Cagra.1549s0005, Cagra.1562s0003, Cagra.1562s0004,
Cagra.1595s0012, Cagra.1619s0002, Cagra.16217s0001, Cagra.1626s0057, Cagra.1629s0013, Cagra.1629s0033, Cagra.1637s0004, Cagra.1642s0087, Cagra.1655s0045, Cagra.1655s0056, Cagra.1655s0063, Cagra.1659s0004, Cagra.1664s0001, Cagra.1671s0040, Cagra.1671s0051, Cagra.1671s0052, Cagra.1671s0312, Cagra.1671s0318, Cagra.1671s0333, Cagra.1681s0002, Cagra.1681s0003, Cagra.1681s0005, Cagra.1696s0038, Cagra.1714s0008, Cagra.1725s0009,
Cagra.1757s0006, Cagra.1757s0017, Cagra.1777s0008, Cagra.1777s0037, Cagra.17899s0001, Cagra.18223s0002, Cagra.1822s0041, Cagra.1822s0074, Cagra.1850s0015, Cagra.1850s0024, Cagra.1873s0006, Cagra.1889s0013, Cagra.1891s0003, Cagra.1891s0018, Cagra.1917s0006, Cagra.1952s0031, Cagra.1961s0088, Cagra.1968s0092, Cagra.1968s0116, Cagra.2098s0022, Cagra.2098s0063, Cagra.2117s0028, Cagra.2171s0009, Cagra.2235s0015, Cagra.2238s0039,
Cagra.2240s0009, Cagra.2248s0017, Cagra.2306s0007, Cagra.2306s0018, Cagra.2314s0002, Cagra.2350s0023, Cagra.2350s0031, Cagra.2350s0032, Cagra.2350s0033, Cagra.2381s0008, Cagra.23907s0005, Cagra.24049s0005, Cagra.24049s0006, Cagra.2418s0006, Cagra.2418s0030, Cagra.2438s0013, Cagra.2471s0024, Cagra.2481s0004, Cagra.2515s0055, Cagra.2515s0067, Cagra.2519s0018, Cagra.2519s0030, Cagra.2519s0050, Cagra.2524s0003, Cagra.2524s0004,
Cagra.2527s0006, Cagra.2625s0022, Cagra.2641s0011, Cagra.2692s0018, Cagra.2692s0024, Cagra.2776s0005, Cagra.2776s0006, Cagra.2776s0013, Cagra.2776s0022, Cagra.2897s0008, Cagra.2991s0009, Cagra.3132s0015, Cagra.3166s0056, Cagra.3198s0002, Cagra.3271s0006, Cagra.3285s0006, Cagra.3285s0015, Cagra.3285s0016, Cagra.3356s0073, Cagra.3501s0012, Cagra.3501s0087, Cagra.3501s0088, Cagra.3501s0110, Cagra.3501s0138, Cagra.3527s0042,
Cagra.3598s0010, Cagra.3598s0011, Cagra.3631s0008, Cagra.3631s0009, Cagra.3631s0017, Cagra.3641s0008, Cagra.3745s0010, Cagra.3957s0012, Cagra.3976s0003, Cagra.4006s0011, Cagra.4082s0018, Cagra.4091s0026, Cagra.4195s0007, Cagra.4237s0010, Cagra.4243s0019, Cagra.4290s0019, Cagra.4326s0006, Cagra.4326s0007, Cagra.4329s0005, Cagra.4348s0017, Cagra.4395s0028, Cagra.4395s0030, Cagra.4395s0044, Cagra.4395s0059, Cagra.4395s0196,
Cagra.4396s0053, Cagra.4553s0005, Cagra.4553s0022, Cagra.4586s0005, Cagra.4686s0014, Cagra.4845s0011, Cagra.4894s0004, Cagra.4909s0001, Cagra.4909s0007, Cagra.5058s0010, Cagra.5070s0022, Cagra.5163s0011, Cagra.5224s0010, Cagra.5414s0060, Cagra.5647s0013, Cagra.5742s0017, Cagra.5961s0001, Cagra.6034s0004, Cagra.6066s0005, Cagra.6170s0006, Cagra.6414s0002, Cagra.6777s0024, Cagra.6788s0006, Cagra.6845s0045, Cagra.6942s0015,
Cagra.6942s0028, Cagra.6943s0023, Cagra.7079s0005, Cagra.7167s0007, Cagra.7286s0003, Cagra.7352s0013, Cagra.7526s0029, Cagra.7623s0002, Cagra.7865s0023, Cagra.7974s0002, Cagra.8004s0002, Cagra.8287s0003, Cagra.8346s0005, Cagra.8407s0005, Cagra.8477s0014, Cagra.8632s0013, Cagra.8967s0011, Cagra.9017s0005, Cagra.9217s0024, Cagra.9490s0011, Cagra.9490s0012, Cagra.9490s0014, Cagra.9568s0001, Cagra.9785s0006

Targets with a motif in a conserved element (1088):
Cagra.0001s0019, Cagra.0003s0009, Cagra.0004s0013, Cagra.0004s0027, Cagra.0007s0018, Cagra.0007s0036, Cagra.0007s0054, Cagra.0007s0063, Cagra.0007s0068, Cagra.0026s0001, Cagra.0026s0047, Cagra.0026s0054, Cagra.0050s0009, Cagra.0050s0021, Cagra.0050s0027, Cagra.0050s0039, Cagra.0050s0110, Cagra.0050s0114, Cagra.0053s0007, Cagra.0053s0008, Cagra.0056s0003, Cagra.0056s0012, Cagra.0056s0026, Cagra.0062s0010, Cagra.0062s0028,
Cagra.0062s0041, Cagra.0068s0005, Cagra.0068s0010, Cagra.0068s0011, Cagra.0069s0004, Cagra.0084s0022, Cagra.0084s0030, Cagra.0084s0037, Cagra.0084s0054, Cagra.0084s0087, Cagra.0084s0088, Cagra.0086s0045, Cagra.0086s0062, Cagra.0090s0004, Cagra.0090s0023, Cagra.0094s0003, Cagra.0094s0025, Cagra.0094s0028, Cagra.0096s0029, Cagra.0096s0034, Cagra.0096s0062, Cagra.0096s0073, Cagra.0096s0080, Cagra.0104s0001, Cagra.0114s0028,
Cagra.0114s0034, Cagra.0114s0056, Cagra.0114s0061, Cagra.0114s0069, Cagra.0133s0007, Cagra.0133s0029, Cagra.0133s0034, Cagra.0133s0049, Cagra.0133s0050, Cagra.0133s0058, Cagra.0133s0068, Cagra.0133s0077, Cagra.0133s0085, Cagra.0133s0100, Cagra.0133s0101, Cagra.0133s0111, Cagra.0139s0004, Cagra.0147s0020, Cagra.0147s0021, Cagra.0147s0032, Cagra.0147s0070, Cagra.0149s0008, Cagra.0154s0018, Cagra.0154s0025, Cagra.0154s0037,
Cagra.0159s0001, Cagra.0179s0010, Cagra.0179s0040, Cagra.0179s0045, Cagra.0202s0008, Cagra.0205s0007, Cagra.0216s0017, Cagra.0228s0016, Cagra.0228s0020, Cagra.0228s0034, Cagra.0228s0047, Cagra.0228s0060, Cagra.0239s0051, Cagra.0239s0078, Cagra.0244s0004, Cagra.0248s0011, Cagra.0248s0015, Cagra.0248s0024, Cagra.0248s0044, Cagra.0248s0073, Cagra.0248s0075, Cagra.0248s0105, Cagra.0248s0131, Cagra.0255s0024, Cagra.0255s0025,
Cagra.0255s0035, Cagra.0259s0002, Cagra.0259s0005, Cagra.0268s0009, Cagra.0268s0017, Cagra.0268s0020, Cagra.0268s0022, Cagra.0277s0019, Cagra.0288s0006, Cagra.0288s0007, Cagra.0288s0009, Cagra.0301s0016, Cagra.0301s0017, Cagra.0301s0063, Cagra.0301s0081, Cagra.0301s0086, Cagra.0316s0018, Cagra.0316s0030, Cagra.0316s0041, Cagra.0316s0069, Cagra.0316s0075, Cagra.0316s0081, Cagra.0334s0026, Cagra.0334s0027, Cagra.0334s0030,
Cagra.0334s0031, Cagra.0338s0017, Cagra.0338s0018, Cagra.0342s0003, Cagra.0342s0010, Cagra.0342s0011, Cagra.0342s0017, Cagra.0342s0050, Cagra.0349s0001, Cagra.0349s0002, Cagra.0380s0010, Cagra.0380s0030, Cagra.0380s0034, Cagra.0380s0047, Cagra.0380s0056, Cagra.0381s0004, Cagra.0381s0009, Cagra.0381s0010, Cagra.0389s0001, Cagra.0391s0004, Cagra.0391s0007, Cagra.0402s0022, Cagra.0402s0038, Cagra.0404s0013, Cagra.0410s0006,
Cagra.0410s0009, Cagra.0417s0012, Cagra.0418s0016, Cagra.0418s0023, Cagra.0427s0007, Cagra.0430s0019, Cagra.0430s0033, Cagra.0430s0056, Cagra.0434s0026, Cagra.0434s0052, Cagra.0434s0053, Cagra.0434s0057, Cagra.0447s0013, Cagra.0448s0009, Cagra.0448s0012, Cagra.0448s0013, Cagra.0450s0014, Cagra.0450s0021, Cagra.0456s0013, Cagra.0483s0008, Cagra.0483s0009, Cagra.0483s0032, Cagra.0483s0064, Cagra.0483s0065, Cagra.0483s0066,
Cagra.0483s0067, Cagra.0483s0072, Cagra.0487s0007, Cagra.0487s0015, Cagra.0487s0016, Cagra.0495s0028, Cagra.0495s0036, Cagra.0495s0044, Cagra.0495s0061, Cagra.0503s0006, Cagra.0503s0008, Cagra.0509s0001, Cagra.0534s0018, Cagra.0534s0021, Cagra.0534s0038, Cagra.0534s0041, Cagra.0534s0048, Cagra.0537s0018, Cagra.0537s0024, Cagra.0542s0044, Cagra.0542s0058, Cagra.0551s0011, Cagra.0551s0028, Cagra.0551s0060, Cagra.0562s0008,
Cagra.0562s0016, Cagra.0566s0001, Cagra.0566s0016, Cagra.0567s0020, Cagra.0568s0004, Cagra.0568s0023, Cagra.0568s0049, Cagra.0568s0077, Cagra.0568s0105, Cagra.0568s0107, Cagra.0568s0115, Cagra.0568s0116, Cagra.0568s0142, Cagra.0568s0159, Cagra.0568s0160, Cagra.0568s0177, Cagra.0568s0201, Cagra.0568s0222, Cagra.0568s0224, Cagra.0570s0049, Cagra.0575s0004, Cagra.0578s0002, Cagra.0578s0021, Cagra.0578s0046, Cagra.0594s0009,
Cagra.0596s0010, Cagra.0596s0019, Cagra.0596s0048, Cagra.0596s0060, Cagra.0605s0006, Cagra.0605s0080, Cagra.0605s0106, Cagra.0605s0107, Cagra.0605s0109, Cagra.0608s0003, Cagra.0612s0018, Cagra.0612s0049, Cagra.0612s0069, Cagra.0612s0070, Cagra.0612s0088, Cagra.0612s0093, Cagra.0622s0015, Cagra.0629s0014, Cagra.0629s0024, Cagra.0631s0006, Cagra.0635s0003, Cagra.0645s0011, Cagra.0645s0015, Cagra.0647s0002, Cagra.0664s0001,
Cagra.0664s0002, Cagra.0664s0006, Cagra.0664s0025, Cagra.0664s0047, Cagra.0664s0048, Cagra.0664s0071, Cagra.0664s0077, Cagra.0664s0083, Cagra.0664s0084, Cagra.0666s0012, Cagra.0666s0017, Cagra.0666s0019, Cagra.0666s0029, Cagra.0666s0030, Cagra.0666s0040, Cagra.0666s0042, Cagra.0682s0001, Cagra.0684s0027, Cagra.0686s0020, Cagra.0686s0036, Cagra.0686s0053, Cagra.0686s0064, Cagra.0690s0037, Cagra.0690s0051, Cagra.0691s0006,
Cagra.0698s0009, Cagra.0698s0010, Cagra.0698s0016, Cagra.0698s0022, Cagra.0698s0023, Cagra.0698s0029, Cagra.0701s0002, Cagra.0701s0023, Cagra.0706s0004, Cagra.0712s0001, Cagra.0712s0002, Cagra.0712s0017, Cagra.0712s0019, Cagra.0712s0020, Cagra.0716s0003, Cagra.0716s0019, Cagra.0716s0020, Cagra.0716s0066, Cagra.0716s0075, Cagra.0716s0088, Cagra.0736s0011, Cagra.0751s0023, Cagra.0753s0007, Cagra.0753s0014, Cagra.0787s0009,
Cagra.0787s0013, Cagra.0799s0080, Cagra.0807s0005, Cagra.0807s0009, Cagra.0807s0010, Cagra.0808s0004, Cagra.0812s0025, Cagra.0824s0015, Cagra.0824s0028, Cagra.0824s0049, Cagra.0824s0051, Cagra.0824s0074, Cagra.0824s0076, Cagra.0824s0114, Cagra.0834s0043, Cagra.0844s0006, Cagra.0844s0030, Cagra.0844s0041, Cagra.0844s0046, Cagra.0846s0003, Cagra.0846s0008, Cagra.0846s0009, Cagra.0846s0024, Cagra.0860s0003, Cagra.0860s0011,
Cagra.0860s0030, Cagra.0876s0023, Cagra.0878s0004, Cagra.0878s0006, Cagra.0888s0004, Cagra.0888s0019, Cagra.0891s0010, Cagra.0891s0022, Cagra.0891s0081, Cagra.0891s0084, Cagra.0891s0089, Cagra.0897s0015, Cagra.0897s0022, Cagra.0897s0043, Cagra.0897s0062, Cagra.0897s0069, Cagra.0897s0073, Cagra.0897s0093, Cagra.0906s0015, Cagra.0906s0026, Cagra.0914s0001, Cagra.0917s0016, Cagra.0917s0017, Cagra.0917s0031, Cagra.0917s0050,
Cagra.0917s0055, Cagra.0917s0064, Cagra.0917s0065, Cagra.0917s0069, Cagra.0917s0070, Cagra.0917s0072, Cagra.0917s0075, Cagra.0922s0002, Cagra.0922s0006, Cagra.0925s0007, Cagra.0925s0016, Cagra.0925s0064, Cagra.0925s0073, Cagra.0926s0024, Cagra.0926s0038, Cagra.0926s0063, Cagra.0926s0103, Cagra.0959s0008, Cagra.0993s0014, Cagra.0993s0031, Cagra.0993s0060, Cagra.0993s0077, Cagra.0993s0083, Cagra.0993s0107, Cagra.0998s0014,
Cagra.10198s0002, Cagra.10221s0015, Cagra.10221s0024, Cagra.10291s0002, Cagra.10304s0028, Cagra.1033s0007, Cagra.1036s0023, Cagra.1036s0070, Cagra.1036s0072, Cagra.10413s0003, Cagra.10427s0001, Cagra.10427s0006, Cagra.10427s0021, Cagra.10427s0022, Cagra.10427s0036, Cagra.1043s0012, Cagra.10445s0008, Cagra.10510s0005, Cagra.1062s0010, Cagra.10726s0013, Cagra.1074s0002, Cagra.1078s0013, Cagra.1078s0017, Cagra.1078s0020, Cagra.1080s0010,
Cagra.10840s0003, Cagra.10840s0006, Cagra.10840s0013, Cagra.10840s0025, Cagra.1085s0011, Cagra.1085s0015, Cagra.1085s0021, Cagra.1085s0031, Cagra.1085s0046, Cagra.1085s0057, Cagra.1085s0071, Cagra.1085s0076, Cagra.1085s0077, Cagra.1097s0008, Cagra.11017s0002, Cagra.11216s0008, Cagra.11220s0009, Cagra.11305s0001, Cagra.1131s0005, Cagra.1131s0006, Cagra.1131s0025, Cagra.1136s0012, Cagra.1136s0013, Cagra.1157s0007, Cagra.1157s0024,
Cagra.11598s0009, Cagra.1189s0022, Cagra.1194s0009, Cagra.1194s0033, Cagra.1194s0037, Cagra.1194s0065, Cagra.1194s0073, Cagra.1194s0074, Cagra.1195s0019, Cagra.1195s0020, Cagra.1201s0002, Cagra.12076s0002, Cagra.1211s0001, Cagra.1216s0006, Cagra.1216s0013, Cagra.12206s0002, Cagra.12206s0003, Cagra.1225s0017, Cagra.1225s0019, Cagra.1225s0032, Cagra.1225s0106, Cagra.1225s0110, Cagra.1226s0001, Cagra.1226s0045, Cagra.1226s0059,
Cagra.1226s0060, Cagra.1226s0105, Cagra.12398s0005, Cagra.12428s0002, Cagra.1249s0004, Cagra.12501s0002, Cagra.1255s0004, Cagra.1262s0019, Cagra.12686s0005, Cagra.1268s0028, Cagra.1269s0002, Cagra.1269s0004, Cagra.1301s0004, Cagra.13056s0008, Cagra.13170s0008, Cagra.13170s0009, Cagra.1317s0074, Cagra.1336s0009, Cagra.1336s0023, Cagra.13489s0001, Cagra.13574s0001, Cagra.13578s0001, Cagra.13611s0001, Cagra.1361s0009, Cagra.1361s0024,
Cagra.1361s0035, Cagra.1361s0036, Cagra.1361s0053, Cagra.1361s0054, Cagra.1361s0056, Cagra.1365s0005, Cagra.1365s0012, Cagra.1365s0069, Cagra.1365s0081, Cagra.1365s0107, Cagra.1365s0113, Cagra.13768s0008, Cagra.13768s0009, Cagra.13768s0016, Cagra.1383s0007, Cagra.1383s0019, Cagra.1383s0030, Cagra.1383s0037, Cagra.1383s0058, Cagra.1383s0074, Cagra.1393s0001, Cagra.1393s0002, Cagra.1393s0007, Cagra.13960s0005, Cagra.1398s0010,
Cagra.1398s0029, Cagra.1398s0043, Cagra.1398s0044, Cagra.1398s0045, Cagra.1415s0007, Cagra.14303s0002, Cagra.1456s0004, Cagra.1460s0004, Cagra.15036s0041, Cagra.15036s0055, Cagra.1504s0022, Cagra.1504s0030, Cagra.1504s0052, Cagra.1504s0061, Cagra.1504s0067, Cagra.1504s0068, Cagra.1504s0069, Cagra.1504s0070, Cagra.1508s0051, Cagra.1508s0052, Cagra.1508s0059, Cagra.1508s0065, Cagra.1508s0079, Cagra.1508s0089, Cagra.1508s0090,
Cagra.1508s0103, Cagra.1508s0125, Cagra.1508s0132, Cagra.1508s0160, Cagra.15158s0002, Cagra.1517s0028, Cagra.1517s0029, Cagra.1517s0040, Cagra.1561s0003, Cagra.1561s0004, Cagra.1561s0015, Cagra.1561s0018, Cagra.1561s0043, Cagra.1561s0044, Cagra.1561s0046, Cagra.1561s0053, Cagra.1562s0006, Cagra.1562s0034, Cagra.1569s0003, Cagra.1569s0016, Cagra.15822s0004, Cagra.15822s0009, Cagra.15822s0010, Cagra.15822s0013, Cagra.1582s0025,
Cagra.1582s0026, Cagra.1597s0019, Cagra.16111s0001, Cagra.1618s0002, Cagra.1618s0003, Cagra.1618s0004, Cagra.16219s0004, Cagra.1626s0008, Cagra.1629s0021, Cagra.1629s0073, Cagra.1632s0016, Cagra.1632s0019, Cagra.1637s0011, Cagra.1642s0009, Cagra.1642s0012, Cagra.1642s0077, Cagra.1642s0085, Cagra.1642s0105, Cagra.16435s0016, Cagra.1645s0004, Cagra.1648s0001, Cagra.1655s0006, Cagra.1655s0011, Cagra.1655s0012, Cagra.1655s0023,
Cagra.1655s0044, Cagra.1658s0001, Cagra.1658s0007, Cagra.1659s0010, Cagra.16630s0004, Cagra.1670s0024, Cagra.1671s0014, Cagra.1671s0017, Cagra.1671s0020, Cagra.1671s0039, Cagra.1671s0049, Cagra.1671s0058, Cagra.1671s0059, Cagra.1671s0082, Cagra.1671s0083, Cagra.1671s0164, Cagra.1671s0202, Cagra.1671s0203, Cagra.1671s0216, Cagra.1671s0217, Cagra.1671s0275, Cagra.1671s0296, Cagra.1671s0316, Cagra.1671s0323, Cagra.1671s0354,
Cagra.1671s0382, Cagra.16771s0001, Cagra.16771s0002, Cagra.16771s0003, Cagra.16778s0005, Cagra.1681s0034, Cagra.16943s0002, Cagra.1695s0001, Cagra.1696s0031, Cagra.1696s0055, Cagra.1696s0056, Cagra.1696s0057, Cagra.1707s0012, Cagra.1714s0012, Cagra.1725s0008, Cagra.1725s0051, Cagra.1725s0059, Cagra.1725s0076, Cagra.1725s0084, Cagra.1725s0095, Cagra.1725s0113, Cagra.17308s0005, Cagra.1731s0003, Cagra.1742s0016, Cagra.1742s0030,
Cagra.1742s0041, Cagra.1742s0048, Cagra.1744s0009, Cagra.1752s0003, Cagra.1772s0013, Cagra.1772s0017, Cagra.1822s0005, Cagra.1822s0019, Cagra.1822s0037, Cagra.1822s0047, Cagra.1822s0062, Cagra.1822s0069, Cagra.1822s0079, Cagra.1822s0091, Cagra.1838s0025, Cagra.1838s0036, Cagra.1841s0001, Cagra.18459s0003, Cagra.18459s0004, Cagra.1850s0039, Cagra.1884s0011, Cagra.1884s0012, Cagra.1889s0003, Cagra.1889s0017, Cagra.19062s0001,
Cagra.19062s0002, Cagra.1917s0004, Cagra.1934s0002, Cagra.1945s0003, Cagra.1953s0001, Cagra.1960s0008, Cagra.1960s0009, Cagra.1961s0002, Cagra.1961s0013, Cagra.1961s0018, Cagra.1961s0052, Cagra.1961s0082, Cagra.1961s0083, Cagra.1968s0042, Cagra.1968s0051, Cagra.1968s0057, Cagra.1968s0062, Cagra.1968s0117, Cagra.1968s0128, Cagra.1981s0034, Cagra.1981s0037, Cagra.1995s0006, Cagra.1995s0008, Cagra.2007s0032, Cagra.2007s0053,
Cagra.20132s0010, Cagra.2026s0008, Cagra.2026s0018, Cagra.2026s0019, Cagra.2027s0005, Cagra.20893s0005, Cagra.20893s0007, Cagra.20893s0008, Cagra.20943s0007, Cagra.2098s0020, Cagra.2098s0030, Cagra.2098s0053, Cagra.2098s0076, Cagra.20992s0001, Cagra.20992s0002, Cagra.2104s0004, Cagra.21102s0002, Cagra.21102s0004, Cagra.2117s0005, Cagra.2117s0027, Cagra.2117s0041, Cagra.2129s0008, Cagra.2129s0013, Cagra.2129s0014, Cagra.2145s0001,
Cagra.2145s0002, Cagra.2151s0007, Cagra.21650s0003, Cagra.21650s0004, Cagra.2171s0005, Cagra.2171s0014, Cagra.2171s0015, Cagra.2172s0002, Cagra.2175s0043, Cagra.2179s0007, Cagra.2179s0012, Cagra.2179s0013, Cagra.2179s0026, Cagra.2179s0036, Cagra.2179s0040, Cagra.2197s0017, Cagra.2197s0020, Cagra.2197s0046, Cagra.21986s0006, Cagra.21986s0008, Cagra.2230s0006, Cagra.2231s0013, Cagra.2231s0017, Cagra.2231s0020, Cagra.2231s0028,
Cagra.2235s0034, Cagra.2236s0004, Cagra.2236s0005, Cagra.2236s0006, Cagra.2238s0055, Cagra.2238s0075, Cagra.2238s0099, Cagra.2238s0100, Cagra.2240s0004, Cagra.2240s0021, Cagra.2240s0022, Cagra.2240s0034, Cagra.2252s0001, Cagra.2252s0005, Cagra.2252s0010, Cagra.2261s0010, Cagra.2261s0012, Cagra.2281s0005, Cagra.2306s0019, Cagra.2306s0025, Cagra.2306s0026, Cagra.2306s0031, Cagra.2315s0004, Cagra.2315s0006, Cagra.2315s0009,
Cagra.2331s0002, Cagra.2346s0005, Cagra.2346s0018, Cagra.2350s0020, Cagra.2350s0037, Cagra.2350s0040, Cagra.2350s0045, Cagra.2350s0070, Cagra.2350s0090, Cagra.2350s0110, Cagra.2369s0003, Cagra.2374s0026, Cagra.2374s0037, Cagra.2374s0049, Cagra.23907s0003, Cagra.23907s0011, Cagra.23907s0012, Cagra.24049s0002, Cagra.2418s0019, Cagra.2418s0024, Cagra.2420s0016, Cagra.2438s0004, Cagra.2438s0019, Cagra.2438s0030, Cagra.2438s0031,
Cagra.24395s0002, Cagra.2453s0002, Cagra.2460s0048, Cagra.2460s0050, Cagra.2468s0003, Cagra.2468s0004, Cagra.2471s0005, Cagra.2471s0006, Cagra.2471s0012, Cagra.2471s0020, Cagra.2471s0038, Cagra.2471s0047, Cagra.2471s0055, Cagra.2481s0008, Cagra.25155s0002, Cagra.2515s0033, Cagra.2515s0039, Cagra.2515s0040, Cagra.2515s0048, Cagra.2515s0052, Cagra.2515s0053, Cagra.2515s0056, Cagra.2515s0057, Cagra.2515s0069, Cagra.2515s0074,
Cagra.2516s0012, Cagra.2516s0027, Cagra.2519s0055, Cagra.2552s0011, Cagra.2564s0012, Cagra.2564s0022, Cagra.2566s0005, Cagra.25917s0014, Cagra.2622s0052, Cagra.2625s0005, Cagra.26283s0001, Cagra.2636s0007, Cagra.2636s0008, Cagra.2637s0004, Cagra.2637s0008, Cagra.2641s0016, Cagra.2641s0018, Cagra.2654s0010, Cagra.2692s0026, Cagra.2692s0038, Cagra.2692s0039, Cagra.2771s0001, Cagra.2771s0007, Cagra.2774s0014, Cagra.2776s0004,
Cagra.2848s0041, Cagra.2848s0063, Cagra.2848s0078, Cagra.2848s0088, Cagra.2848s0090, Cagra.2897s0022, Cagra.2935s0018, Cagra.2951s0001, Cagra.2961s0022, Cagra.2969s0001, Cagra.2969s0008, Cagra.2969s0009, Cagra.2991s0011, Cagra.2991s0015, Cagra.2991s0029, Cagra.2991s0055, Cagra.2991s0059, Cagra.3060s0001, Cagra.3060s0002, Cagra.3125s0009, Cagra.3126s0019, Cagra.3126s0022, Cagra.3166s0011, Cagra.3166s0062, Cagra.3166s0072,
Cagra.3181s0012, Cagra.3217s0013, Cagra.3325s0009, Cagra.3343s0004, Cagra.3356s0074, Cagra.3364s0006, Cagra.3366s0006, Cagra.3366s0025, Cagra.3373s0011, Cagra.3373s0016, Cagra.3388s0004, Cagra.3395s0003, Cagra.3418s0004, Cagra.3418s0005, Cagra.3418s0006, Cagra.3418s0007, Cagra.3418s0008, Cagra.3467s0001, Cagra.3467s0005, Cagra.3467s0012, Cagra.3501s0032, Cagra.3501s0043, Cagra.3501s0067, Cagra.3501s0099, Cagra.3517s0004,
Cagra.3517s0013, Cagra.3517s0022, Cagra.3517s0024, Cagra.3519s0032, Cagra.3519s0033, Cagra.3527s0020, Cagra.3527s0035, Cagra.3527s0068, Cagra.3598s0008, Cagra.3641s0021, Cagra.3706s0004, Cagra.3706s0006, Cagra.3706s0022, Cagra.3706s0023, Cagra.3756s0007, Cagra.3756s0010, Cagra.3775s0003, Cagra.3793s0012, Cagra.3802s0009, Cagra.3807s0017, Cagra.3807s0037, Cagra.3834s0003, Cagra.3899s0001, Cagra.3954s0015, Cagra.3954s0020,
Cagra.3957s0002, Cagra.4003s0030, Cagra.4006s0020, Cagra.4031s0010, Cagra.4031s0015, Cagra.4031s0016, Cagra.4031s0019, Cagra.4031s0028, Cagra.4031s0036, Cagra.4031s0044, Cagra.4031s0049, Cagra.4069s0009, Cagra.4082s0011, Cagra.4082s0031, Cagra.4082s0032, Cagra.4091s0030, Cagra.4093s0013, Cagra.4093s0017, Cagra.4137s0002, Cagra.4138s0003, Cagra.4138s0035, Cagra.4138s0040, Cagra.4153s0009, Cagra.4153s0010, Cagra.4153s0012,
Cagra.4169s0005, Cagra.4169s0016, Cagra.4170s0002, Cagra.4195s0005, Cagra.4227s0002, Cagra.4235s0006, Cagra.4237s0016, Cagra.4237s0017, Cagra.4237s0018, Cagra.4243s0012, Cagra.4243s0014, Cagra.4273s0001, Cagra.4306s0011, Cagra.4348s0012, Cagra.4395s0008, Cagra.4395s0115, Cagra.4395s0127, Cagra.4395s0169, Cagra.4395s0212, Cagra.4395s0213, Cagra.4396s0018, Cagra.4396s0044, Cagra.4396s0054, Cagra.4396s0068, Cagra.4396s0072,
Cagra.4440s0005, Cagra.4440s0012, Cagra.4456s0002, Cagra.4456s0008, Cagra.4491s0001, Cagra.4553s0004, Cagra.4553s0020, Cagra.4610s0006, Cagra.4686s0008, Cagra.4686s0018, Cagra.4694s0004, Cagra.4694s0013, Cagra.4714s0005, Cagra.4734s0001, Cagra.4739s0001, Cagra.4739s0010, Cagra.4845s0007, Cagra.4849s0004, Cagra.4849s0015, Cagra.4894s0008, Cagra.4894s0019, Cagra.4909s0032, Cagra.4925s0001, Cagra.5059s0005, Cagra.5118s0017,
Cagra.5118s0033, Cagra.5118s0034, Cagra.5131s0005, Cagra.5198s0008, Cagra.5222s0005, Cagra.5249s0004, Cagra.5249s0022, Cagra.5323s0004, Cagra.5323s0008, Cagra.5414s0010, Cagra.5414s0024, Cagra.5414s0027, Cagra.5414s0049, Cagra.5416s0004, Cagra.5494s0006, Cagra.5497s0005, Cagra.5525s0001, Cagra.5575s0005, Cagra.5588s0012, Cagra.5588s0015, Cagra.5641s0006, Cagra.5641s0011, Cagra.5641s0028, Cagra.5650s0009, Cagra.5742s0007,
Cagra.5770s0010, Cagra.5770s0011, Cagra.5864s0004, Cagra.5961s0003, Cagra.5961s0006, Cagra.6011s0020, Cagra.6054s0002, Cagra.6054s0003, Cagra.6133s0021, Cagra.6160s0025, Cagra.6160s0026, Cagra.6160s0040, Cagra.6170s0013, Cagra.6170s0018, Cagra.6251s0003, Cagra.6254s0003, Cagra.6254s0008, Cagra.6254s0009, Cagra.6254s0012, Cagra.6254s0013, Cagra.6254s0017, Cagra.6254s0024, Cagra.6254s0025, Cagra.6254s0033, Cagra.6263s0005,
Cagra.6263s0007, Cagra.6296s0002, Cagra.6321s0007, Cagra.6362s0001, Cagra.6369s0003, Cagra.6400s0007, Cagra.6414s0003, Cagra.6594s0023, Cagra.6617s0003, Cagra.6624s0027, Cagra.6652s0005, Cagra.6677s0003, Cagra.6767s0002, Cagra.6777s0019, Cagra.6777s0027, Cagra.6845s0015, Cagra.6845s0031, Cagra.6845s0053, Cagra.6942s0025, Cagra.6942s0044, Cagra.6943s0013, Cagra.7079s0002, Cagra.7090s0001, Cagra.7094s0011, Cagra.7220s0003,
Cagra.7234s0003, Cagra.7234s0004, Cagra.7242s0007, Cagra.7354s0004, Cagra.7354s0008, Cagra.7526s0024, Cagra.7865s0011, Cagra.8005s0020, Cagra.8024s0010, Cagra.8123s0002, Cagra.8209s0005, Cagra.8477s0001, Cagra.8551s0006, Cagra.8563s0002, Cagra.8576s0002, Cagra.8586s0006, Cagra.8632s0002, Cagra.8632s0003, Cagra.8632s0019, Cagra.8874s0014, Cagra.9017s0004, Cagra.9128s0003, Cagra.9128s0006, Cagra.9217s0016, Cagra.9457s0004,
Cagra.9490s0007, Cagra.9490s0018, Cagra.9501s0009, Cagra.9536s0002, Cagra.9553s0001, Cagra.9566s0006, Cagra.9568s0007, Cagra.9616s0001, Cagra.9785s0004, Cagra.9801s0010, Cagra.9801s0014, Cagra.9801s0018, Cagra.9908s0003

Regulon: Cagra.7053s0020 targets
